UDP-alpha-D-glucuronate biosynthesis in Pseudoxanthomonas taiwanensis J19

Class: Nucleotide-sugar biosynthesis. Proteins placed by automatic annotation (unreviewed entries).

Sub-pathway: UDP-alpha-D-glucuronate from UDP-alpha-D-glucose
Step 1 of 1: UDP-glucose 6-dehydrogenase (EC 1.1.1.22). Genes: L613_000400000260 (A0A562DI78)
  UDP-alpha-D-glucose + 2 NAD(+) + H2O = UDP-alpha-D-glucuronate + 2 NADH + 3 H(+) [RHEA:23596]
